Glycolysis / Gluconeogenesis in Rhodoferax saidenbachensis DSM 22694
Subsystem of EMBL GEMs Rhodoferax saidenbachensis DSM 22694, a genome-scale metabolic model of Rhodoferax saidenbachensis DSM 22694. It holds 15 reactions and 21 genes.
The model file names no subsystems; reactions are grouped by the subsystem or pathway that their identifiers have in BiGG, VMH, KEGG or MetaCyc, so a group may be only a fragment of its pathway.

- Ethanol + NADP+ ⇌ Acetaldehyde + H+ + NADPH in the cytosol. Alcohol dehydrogenase (ethanol, NADP) (EC 1.1.1.1, 1.1.1.184, 1.1.1.2), encoded by WP_076069803.1.
- D-Glycerate 2-phosphate ⇌ H2O + Phosphoenolpyruvate in the cytosol. Enolase (EC 4.2.1.11), encoded by WP_029708637.1.
- ADP + H+ + Phosphoenolpyruvate → ATP + Pyruvate in the cytosol. Pyruvate kinase (EC 2.7.1.40), encoded by WP_029706698.1 or WP_029709106.1.
- CoA + NAD+ + Pyruvate → Acetyl-CoA + CO2 + NADH in the cytosol. Pyruvate dehydrogenase (EC 2.3.1.12), encoded by (WP_029706946.1 and WP_029708940.1 and WP_029708941.1) or (WP_029708938.1 and WP_029708940.1 and WP_029708941.1).
- ATP + H2O + Pyruvate → AMP + 2 H+ + Phosphoenolpyruvate + Phosphate in the cytosol. Phosphoenolpyruvate synthase (EC 2.7.9.2), encoded by WP_029708815.1.
- D-Fructose 1,6-bisphosphate ⇌ Dihydroxyacetone phosphate + Glyceraldehyde 3-phosphate in the cytosol. Fructose-bisphosphate aldolase (EC 4.1.2.13), encoded by WP_029706697.1.
- Dihydroxyacetone phosphate ⇌ Glyceraldehyde 3-phosphate in the cytosol. Triose-phosphate isomerase (EC 5.3.1.1), encoded by WP_029708559.1.
- Glyceraldehyde 3-phosphate + NAD+ + Phosphate ⇌ 3-Phospho-D-glyceroyl phosphate + H+ + NADH in the cytosol. Glyceraldehyde-3-phosphate dehydrogenase (EC 1.2.1.59), encoded by WP_029708245.1.
- 3-Phospho-D-glycerate + ATP ⇌ 3-Phospho-D-glyceroyl phosphate + ADP in the cytosol. Phosphoglycerate kinase (EC 2.7.2.3), encoded by WP_029706701.1.
- D-Fructose 1,6-bisphosphate + H2O → D-Fructose 6-phosphate + Phosphate in the cytosol. Fructose-bisphosphatase (EC 3.1.3.11), encoded by WP_029709369.1.
- Beta D glucose 6 phosphate ⇌ D-Fructose 6-phosphate in the cytosol. Glucose 6 phosphate isomerase (EC 5.3.1.9), encoded by WP_029707081.1.
- D-Glucose 6-phosphate ⇌ D-Fructose 6-phosphate in the cytosol. Glucose-6-phosphate isomerase (EC 5.3.1.9), encoded by WP_029707081.1.
- ATP + D-Glucose → ADP + D-Glucose 6-phosphate + H+ in the cytosol. Hexokinase (D-glucose:ATP) (EC 2.7.1.2), encoded by WP_029707925.1 or WP_076069332.1 or WP_083664575.1.
- GTP + Oxaloacetate → CO2 + GDP + Phosphoenolpyruvate in the cytosol. PEPCK re (EC 4.1.1.32), encoded by WP_029707944.1.
- D-Glycerate 2-phosphate ⇌ 3-Phospho-D-glycerate in the cytosol. Phosphoglycerate mutase (EC 5.4.2.12), encoded by WP_029707765.1 or WP_081708641.1.